Methylerythritol phosphate pathway

Organism: Cucumis sativus
Source: Plant Reactome R-CSA-1119464; GO: isopentenyl diphosphate biosynthetic process, methylerythritol phosphate pathway (GO:0019288)

Inferred computationally, by protein orthology, from the curated rice pathway; names of forms and residue numbers follow that pathway's proteins.

Parent pathway: Cofactor biosyntheses

Steps, following the curated links (steps without a link are placed after those that make their inputs):

1. 1-deoxy-D-xylulose-5-phosphate synthase
GA3P + PYR → 1-deoxy-D-xylulose 5-phosphate + CO2
Takes place in: plastid stroma
Catalyst: 1-deoxy-D-xylulose-5-phosphate synthase, 1-deoxy-D-xylulose-5-phosphate synthase activity (EC 2.2.1.7)
Where:
  GA3P = D-glyceraldehyde 3-phosphate(2-)
  PYR = pyruvate
  1-deoxy-D-xylulose-5-phosphate synthase = any of LOC101214927, LOC101220427

2. 2-C-methyl-D-erythritol-4-phosphate+NADP+->1-deoxy-D-xylulose 5-phosphate+NADPH
1-deoxy-D-xylulose 5-phosphate + NADPH → 2-C-methyl-D-erythritol-4-phosphate + NADP+
Takes place in: plastid stroma
Catalyst: LOC101207716, 1-deoxy-D-xylulose-5-phosphate reductoisomerase activity (EC 1.1.1.267)
Where:
  2-C-methyl-D-erythritol-4-phosphate = 2-C-methyl-D-erythritol 4-(dihydrogen phosphate)
Follows, from another pathway: 1-deoxy-D-xylulose-5-phosphate synthase (in Pyridoxal 5'-phosphate biosynthesis)
Leads to: step 3

3. 2-C-methyl-D-erythritol 4-phosphate cytidylyltransferase
2-C-methyl-D-erythritol-4-phosphate + CTP → 4-(cytidine 5'-diphospho)-2-C-methyl-D-erythritol + PPi
Takes place in: plastid stroma
Catalyst: LOC101212112, 2-C-methyl-D-erythritol 4-phosphate cytidylyltransferase activity (EC 2.7.7.60)
Where:
  4-(cytidine 5'-diphospho)-2-C-methyl-D-erythritol = 4-CDP-2-C-methyl-D-erythritol
Leads to: step 4

4. 4-(cytidine 5'-diphospho)-2-C-methyl-D-erythritol kinase
4-(cytidine 5'-diphospho)-2-C-methyl-D-erythritol + ATP → 2-phospho-4-(cytidine 5'-diphospho)-2-C-methyl-D-erythritol + ADP
Takes place in: plastid stroma
Catalyst: LOC101221308, 4-(cytidine 5'-diphospho)-2-C-methyl-D-erythritol kinase activity (EC 2.7.1.148)
Where:
  2-phospho-4-(cytidine 5'-diphospho)-2-C-methyl-D-erythritol = 4-CDP-2-C-methyl-D-erythritol 2-phosphate
Leads to: step 5

5. 2-C-methyl-D-erythritol 2,4-cyclodiphosphate synthase
2-phospho-4-(cytidine 5'-diphospho)-2-C-methyl-D-erythritol → 2-C-methyl-D-erythritol-2,4-cyclodiphosphate + cytidine 5'-monophosphate
Takes place in: plastid stroma
Catalyst: 2-C-methyl-D-erythritol 2,4-cyclodiphosphate synthase., 2-C-methyl-D-erythritol 2,4-cyclodiphosphate synthase activity (EC 4.6.1.12)
Where:
  2-C-methyl-D-erythritol-2,4-cyclodiphosphate = 2-C-methyl-D-erythritol 2,4-cyclic diphosphate
  2-C-methyl-D-erythritol 2,4-cyclodiphosphate synthase. = any of LOC101212970, Homologues of eukaryotic aspartyl protease domain containing protein (LOC_OS07G40260.1)
  Homologues of eukaryotic aspartyl protease domain containing protein (LOC_OS07G40260.1) = any of LOC101212667, LOC101208466
Leads to: step 6

6. 1-hydroxy-2-methyl-2-(E)-butenyl 4-diphosphate+H2O+a protein disulfide->2-C-methyl-D-erythritol-2,4-cyclodiphosphate+a protein dithiol
2-C-methyl-D-erythritol-2,4-cyclodiphosphate + a protein dithiol → 1-hydroxy-2-methyl-2-(E)-butenyl 4-diphosphate + a protein disulfide + H2O
Takes place in: plastid stroma
Catalyst: LOC101214344, oxidoreductase activity, acting on CH or CH2 groups, disulfide as acceptor (EC 1.17.4)
Where:
  a protein dithiol = protein dithiol
  1-hydroxy-2-methyl-2-(E)-butenyl 4-diphosphate = (2E)-4-hydroxy-3-methylbut-2-en-1-yl diphosphate
  a protein disulfide = protein disulfide

7. 1-hydroxy-2-methyl-2-(E)-butenyl 4-diphosphate+NAD(P)H+H+->delta3-isopentenyl-PP+NAD(P)++H2O
1-hydroxy-2-methyl-2-(E)-butenyl 4-diphosphate + NAD(P)H + H+ → IPPP + H2O + NAD(P)+
Takes place in: plastid stroma
Catalyst: Homologues of 4-hydroxy-3-methylbut-2-enyl diphosphate reductase (LOC_OS03G52170.1), 4-hydroxy-3-methylbut-2-enyl diphosphate reductase activity (EC 1.17.7.4)
Where:
  NAD(P)H = any of NADH, NADPH
  IPPP = isopentenyl diphosphate(3-)
  NAD(P)+ = any of NAD+, NADP+
  Homologues of 4-hydroxy-3-methylbut-2-enyl diphosphate reductase (LOC_OS03G52170.1) = any of Csa_2G238840, LOC101212295
Leads to: step 8
Leads on, in another pathway, to: isopentenyl-diphosphate delta-isomerase (in Mevalonate pathway)

8. Isopentenyl-diphosphate delta-isomerase
IPPP → DMAPP
Takes place in: plastid stroma
Where:
  DMAPP = prenyl diphosphate
Follows, from another pathway: diphosphomevalonate decarboxylase (in Mevalonate pathway)

9. 1-hydroxy-2-methyl-2-(E)-butenyl 4-diphosphate+NAD(P)H+H+->dimethylallyl-PP+NAD(P)++H2O
1-hydroxy-2-methyl-2-(E)-butenyl 4-diphosphate + NAD(P)H + H+ → DMAPP + NAD(P)+ + H2O
Takes place in: plastid stroma
Catalyst: Homologues of 4-hydroxy-3-methylbut-2-enyl diphosphate reductase (LOC_OS03G52170.1), 4-hydroxy-3-methylbut-2-enyl diphosphate reductase activity (EC 1.17.7.4)

Members (11): Csa_2G238840, LOC101207716, LOC101208466, LOC101212112, LOC101212295, LOC101212667, LOC101212970, LOC101214344, LOC101214927, LOC101220427, LOC101221308